Fatty acid biosynthesis in Anopheles minimus

Class: Lipid metabolism. Proteins placed by automatic annotation (unreviewed entries).

Member: 3-hydroxyacyl-[acyl-carrier-protein] dehydratase (EC 4.2.1.59); 3-oxoacyl-[acyl-carrier-protein] reductase (EC 1.1.1.100); beta-ketoacyl-[acyl-carrier-protein] synthase I (EC 2.3.1.41); enoyl-[acyl-carrier-protein] reductase (NADPH, Re-specific) (EC 1.3.1.39); enoyl-[acyl-carrier-protein] reductase (EC 1.3.1.104); [acyl-carrier-protein] S-acetyltransferase (EC 2.3.1.38); oleoyl-[acyl-carrier-protein] hydrolase (EC 3.1.2.14). Genes: AMIN000464 (A0A182VQY2)
  a (3R)-hydroxyacyl-[ACP] = a (2E)-enoyl-[ACP] + H2O [RHEA:13097]
  (3R)-hydroxydecanoyl-[ACP] = (2E)-decenoyl-[ACP] + H2O [RHEA:41860]
  a (3R)-hydroxyacyl-[ACP] + NADP(+) = a 3-oxoacyl-[ACP] + NADPH + H(+) [RHEA:17397]
  a fatty acyl-[ACP] + malonyl-[ACP] + H(+) = a 3-oxoacyl-[ACP] + holo-[ACP] + CO2 [RHEA:22836]
  octanoyl-[ACP] + malonyl-[ACP] + H(+) = 3-oxodecanoyl-[ACP] + holo-[ACP] + CO2 [RHEA:41852]
  dodecanoyl-[ACP] + malonyl-[ACP] + H(+) = 3-oxotetradecanoyl-[ACP] + holo-[ACP] + CO2 [RHEA:41884]
  decanoyl-[ACP] + malonyl-[ACP] + H(+) = 3-oxododecanoyl-[ACP] + holo-[ACP] + CO2 [RHEA:41868]
  hexanoyl-[ACP] + malonyl-[ACP] + H(+) = 3-oxooctanoyl-[ACP] + holo-[ACP] + CO2 [RHEA:41836]
  tetradecanoyl-[ACP] + malonyl-[ACP] + H(+) = 3-oxohexadecanoyl-[ACP] + holo-[ACP] + CO2 [RHEA:41900]
  butanoyl-[ACP] + malonyl-[ACP] + H(+) = 3-oxohexanoyl-[ACP] + holo-[ACP] + CO2 [RHEA:41820]
  a 2,3-saturated acyl-[ACP] + NADP(+) = a (2E)-enoyl-[ACP] + NADPH + H(+) [RHEA:22564]
  (3R)-hydroxyhexadecanoyl-[ACP] = (2E)-hexadecenoyl-[ACP] + H2O [RHEA:41908]
  (3R)-hydroxyoctanoyl-[ACP] = (2E)-octenoyl-[ACP] + H2O [RHEA:41844]
  3-oxohexadecanoyl-[ACP] + NADPH + H(+) = (3R)-hydroxyhexadecanoyl-[ACP] + NADP(+) [RHEA:41904]
  3-oxobutanoyl-[ACP] + NADPH + H(+) = (3R)-hydroxybutanoyl-[ACP] + NADP(+) [RHEA:41804]
  3-oxohexanoyl-[ACP] + NADPH + H(+) = (3R)-hydroxyhexanoyl-[ACP] + NADP(+) [RHEA:41824]
  hexadecanoyl-[ACP] + malonyl-[ACP] + H(+) = 3-oxooctadecanoyl-[ACP] + holo-[ACP] + CO2 [RHEA:41916]
  (3R)-hydroxydodecanoyl-[ACP] = (2E)-dodecenoyl-[ACP] + H2O [RHEA:41876]
  (2E)-butenoyl-[ACP] + NADPH + H(+) = butanoyl-[ACP] + NADP(+) [RHEA:41812]
  3-oxooctanoyl-[ACP] + NADPH + H(+) = (3R)-hydroxyoctanoyl-[ACP] + NADP(+) [RHEA:41840]
  (3R)-hydroxyhexanoyl-[ACP] = (2E)-hexenoyl-[ACP] + H2O [RHEA:41828]
  3-oxodecanoyl-[ACP] + NADPH + H(+) = (3R)-hydroxydecanoyl-[ACP] + NADP(+) [RHEA:41856]
  (3R)-hydroxytetradecanoyl-[ACP] = (2E)-tetradecenoyl-[ACP] + H2O [RHEA:41892]
  (3R)-hydroxybutanoyl-[ACP] = (2E)-butenoyl-[ACP] + H2O [RHEA:41808]
  (2E)-tetradecenoyl-[ACP] + NADPH + H(+) = tetradecanoyl-[ACP] + NADP(+) [RHEA:41896]
  3-oxododecanoyl-[ACP] + NADPH + H(+) = (3R)-hydroxydodecanoyl-[ACP] + NADP(+) [RHEA:41872]
  acetyl-[ACP] + malonyl-[ACP] + H(+) = 3-oxobutanoyl-[ACP] + holo-[ACP] + CO2 [RHEA:41800]
  3-oxotetradecanoyl-[ACP] + NADPH + H(+) = (3R)-hydroxytetradecanoyl-[ACP] + NADP(+) [RHEA:41888]
  (2E)-octenoyl-[ACP] + NADPH + H(+) = octanoyl-[ACP] + NADP(+) [RHEA:41848]
  (3R)-hydroxyoctadecanoyl-[ACP] = (2E)-octadecenoyl-[ACP] + H2O [RHEA:41924]
  (2E)-decenoyl-[ACP] + NADPH + H(+) = decanoyl-[ACP] + NADP(+) [RHEA:41864]
  (2E)-dodecenoyl-[ACP] + NADPH + H(+) = dodecanoyl-[ACP] + NADP(+) [RHEA:41880]
  holo-[ACP] + acetyl-CoA = acetyl-[ACP] + CoA [RHEA:41788]
  hexadecanoyl-[ACP] + H2O = hexadecanoate + holo-[ACP] + H(+) [RHEA:41932]
  (2E)-hexenoyl-[ACP] + NADPH + H(+) = hexanoyl-[ACP] + NADP(+) [RHEA:41832]
  (2E)-hexadecenoyl-[ACP] + NADPH + H(+) = hexadecanoyl-[ACP] + NADP(+) [RHEA:41912]
  3-oxooctadecanoyl-[ACP] + NADPH + H(+) = (3R)-hydroxyoctadecanoyl-[ACP] + NADP(+) [RHEA:41920]
  (2E)-octadecenoyl-[ACP] + NADPH + H(+) = octadecanoyl-[ACP] + NADP(+) [RHEA:41928]
  tetradecanoyl-[ACP] + H2O = tetradecanoate + holo-[ACP] + H(+) [RHEA:30123]
Member: 3-hydroxyacyl-[acyl-carrier-protein] dehydratase (EC 4.2.1.59); 3-oxoacyl-[acyl-carrier-protein] reductase (EC 1.1.1.100); beta-ketoacyl-[acyl-carrier-protein] synthase I (EC 2.3.1.41); enoyl-[acyl-carrier-protein] reductase (NADPH, Re-specific) (EC 1.3.1.39); enoyl-[acyl-carrier-protein] reductase (EC 1.3.1.104); oleoyl-[acyl-carrier-protein] hydrolase (EC 3.1.2.14); [acyl-carrier-protein] S-acetyltransferase (EC 2.3.1.38). Genes: AMIN009721 (A0A182WH69)
  a (3R)-hydroxyacyl-[ACP] = a (2E)-enoyl-[ACP] + H2O [RHEA:13097]
  (3R)-hydroxydecanoyl-[ACP] = (2E)-decenoyl-[ACP] + H2O [RHEA:41860]
  a (3R)-hydroxyacyl-[ACP] + NADP(+) = a 3-oxoacyl-[ACP] + NADPH + H(+) [RHEA:17397]
  a fatty acyl-[ACP] + malonyl-[ACP] + H(+) = a 3-oxoacyl-[ACP] + holo-[ACP] + CO2 [RHEA:22836]
  decanoyl-[ACP] + malonyl-[ACP] + H(+) = 3-oxododecanoyl-[ACP] + holo-[ACP] + CO2 [RHEA:41868]
  hexanoyl-[ACP] + malonyl-[ACP] + H(+) = 3-oxooctanoyl-[ACP] + holo-[ACP] + CO2 [RHEA:41836]
  tetradecanoyl-[ACP] + malonyl-[ACP] + H(+) = 3-oxohexadecanoyl-[ACP] + holo-[ACP] + CO2 [RHEA:41900]
  octanoyl-[ACP] + malonyl-[ACP] + H(+) = 3-oxodecanoyl-[ACP] + holo-[ACP] + CO2 [RHEA:41852]
  dodecanoyl-[ACP] + malonyl-[ACP] + H(+) = 3-oxotetradecanoyl-[ACP] + holo-[ACP] + CO2 [RHEA:41884]
  butanoyl-[ACP] + malonyl-[ACP] + H(+) = 3-oxohexanoyl-[ACP] + holo-[ACP] + CO2 [RHEA:41820]
  a 2,3-saturated acyl-[ACP] + NADP(+) = a (2E)-enoyl-[ACP] + NADPH + H(+) [RHEA:22564]
  (3R)-hydroxyhexadecanoyl-[ACP] = (2E)-hexadecenoyl-[ACP] + H2O [RHEA:41908]
  (3R)-hydroxybutanoyl-[ACP] = (2E)-butenoyl-[ACP] + H2O [RHEA:41808]
  (3R)-hydroxyhexanoyl-[ACP] = (2E)-hexenoyl-[ACP] + H2O [RHEA:41828]
  3-oxodecanoyl-[ACP] + NADPH + H(+) = (3R)-hydroxydecanoyl-[ACP] + NADP(+) [RHEA:41856]
  3-oxobutanoyl-[ACP] + NADPH + H(+) = (3R)-hydroxybutanoyl-[ACP] + NADP(+) [RHEA:41804]
  3-oxohexanoyl-[ACP] + NADPH + H(+) = (3R)-hydroxyhexanoyl-[ACP] + NADP(+) [RHEA:41824]
  hexadecanoyl-[ACP] + malonyl-[ACP] + H(+) = 3-oxooctadecanoyl-[ACP] + holo-[ACP] + CO2 [RHEA:41916]
  3-oxohexadecanoyl-[ACP] + NADPH + H(+) = (3R)-hydroxyhexadecanoyl-[ACP] + NADP(+) [RHEA:41904]
  (3R)-hydroxyoctanoyl-[ACP] = (2E)-octenoyl-[ACP] + H2O [RHEA:41844]
  3-oxooctanoyl-[ACP] + NADPH + H(+) = (3R)-hydroxyoctanoyl-[ACP] + NADP(+) [RHEA:41840]
  (3R)-hydroxydodecanoyl-[ACP] = (2E)-dodecenoyl-[ACP] + H2O [RHEA:41876]
  (3R)-hydroxytetradecanoyl-[ACP] = (2E)-tetradecenoyl-[ACP] + H2O [RHEA:41892]
  (2E)-butenoyl-[ACP] + NADPH + H(+) = butanoyl-[ACP] + NADP(+) [RHEA:41812]
  hexadecanoyl-[ACP] + H2O = hexadecanoate + holo-[ACP] + H(+) [RHEA:41932]
  3-oxododecanoyl-[ACP] + NADPH + H(+) = (3R)-hydroxydodecanoyl-[ACP] + NADP(+) [RHEA:41872]
  (2E)-hexenoyl-[ACP] + NADPH + H(+) = hexanoyl-[ACP] + NADP(+) [RHEA:41832]
  (2E)-hexadecenoyl-[ACP] + NADPH + H(+) = hexadecanoyl-[ACP] + NADP(+) [RHEA:41912]
  holo-[ACP] + acetyl-CoA = acetyl-[ACP] + CoA [RHEA:41788]
  3-oxooctadecanoyl-[ACP] + NADPH + H(+) = (3R)-hydroxyoctadecanoyl-[ACP] + NADP(+) [RHEA:41920]
  tetradecanoyl-[ACP] + H2O = tetradecanoate + holo-[ACP] + H(+) [RHEA:30123]
  (2E)-tetradecenoyl-[ACP] + NADPH + H(+) = tetradecanoyl-[ACP] + NADP(+) [RHEA:41896]
  (2E)-decenoyl-[ACP] + NADPH + H(+) = decanoyl-[ACP] + NADP(+) [RHEA:41864]
  (2E)-dodecenoyl-[ACP] + NADPH + H(+) = dodecanoyl-[ACP] + NADP(+) [RHEA:41880]
  acetyl-[ACP] + malonyl-[ACP] + H(+) = 3-oxobutanoyl-[ACP] + holo-[ACP] + CO2 [RHEA:41800]
  3-oxotetradecanoyl-[ACP] + NADPH + H(+) = (3R)-hydroxytetradecanoyl-[ACP] + NADP(+) [RHEA:41888]
  (2E)-octenoyl-[ACP] + NADPH + H(+) = octanoyl-[ACP] + NADP(+) [RHEA:41848]
  (3R)-hydroxyoctadecanoyl-[ACP] = (2E)-octadecenoyl-[ACP] + H2O [RHEA:41924]
  (2E)-octadecenoyl-[ACP] + NADPH + H(+) = octadecanoyl-[ACP] + NADP(+) [RHEA:41928]
Member: very-long-chain (3R)-3-hydroxyacyl-CoA dehydratase (EC 4.2.1.134). Genes: AMIN002884 (A0A182VXT5), AMIN002885 (A0A182VXT6)
  a very-long-chain (3R)-3-hydroxyacyl-CoA = a very-long-chain (2E)-enoyl-CoA + H2O [RHEA:45812]
Other members. Genes: AMIN010182 (A0A182WIH8)
